# Phenylalanine metabolism - Candidatus Azobacteroides pseudotrichonymphae
KEGG pathway aps00360
Organism: Candidatus Azobacteroides pseudotrichonymphae (Prokaryotes > Bacteria > Bacteroidota > Azobacteroides)
Projected from a reference pathway through KEGG orthologs, so not all of it need apply to this organism.
Class: Metabolism > Amino acid metabolism

## Reactions
  (3S)-3-Hydroxyadipyl-CoA => 3-Oxoadipyl-CoA. (3S)-3-Hydroxyadipyl-CoA + NAD+ <=> 3-Oxoadipyl-CoA + NADH + H+ (R06941, EC 1.1.1.157). Catalysed by 3-hydroxybutyryl-CoA dehydrogenase: CFPG_107.
  Phenylpyruvate <=> L-Phenylalanine. L-Phenylalanine + 2-Oxoglutarate <=> Phenylpyruvate + L-Glutamate (R00694, EC 2.6.1.1, 2.6.1.9). Catalysed by aspartate aminotransferase: CFPG_438, CFPG_356; histidinol-phosphate aminotransferase: CFPG_032.
